# Protein modification > phosphorylation > protein aspartate phosphatase superfamily > FCP phosphatase families > subcluster B phosphatase

Organism: Setaria italica
Source: MapMan bin assignment (PLAZA 5.0)

Genes assigned to this bin (4):
Seita.3G131200 Seita.5G235500 Seita.5G261400 Seita.7G013100

Identifier: 18.4.26.1.1
Parent bin: Protein modification > phosphorylation > protein aspartate phosphatase superfamily > FCP phosphatase families
